EMBL GEMs Desulfomicrobium escambiense DSM 10707: Energy Metabolism
Organism: Desulfomicrobium escambiense DSM 10707
8 reactions and 15 genes.
The model file names no subsystems; reactions are grouped by the subsystem or pathway that their identifiers have in BiGG, VMH, KEGG or MetaCyc, so a group may be only a fragment of its pathway.

reaction | equation | compartment | EC | gene rule | PMID
Quinon:iron(III) oxidoreductase | 2 Fe3+ [extracellular space] + Ubiquinol [cytosol] → 2 Fe2+ [extracellular space] + 2 H+ [extracellular space] + Ubiquinone [cytosol] | several | - | - | -
Flavodoxin : nadp reductase | 2 Flavodoxin reduced + H+ + NADH + 2 NADP+ ⇌ 2 Flavodoxin semi oxidized + NAD+ + 2 NADPH | cytosol | - | - | -
NADH dehydrogenase | 3 H+ [cytosol] + NADH [cytosol] + Ubiquinone [cytosol] → NAD+ [cytosol] + 2 H+ [extracellular space] + Ubiquinol [cytosol] | several | - | WP_028578201.1 or WP_028578629.1 or WP_043775833.1 or WP_084435620.1 | -
Cytochrome-c oxidase (2 protons translocated) periplasm | 4 H+ [cytosol] + 0.5 O2 [cytosol] + 2 Ferrocytochrome C [cytosol] → H2O [cytosol] + 2 H+ [periplasm] + 2 Ferricytochrome c [cytosol] | several | 1.9.3.1 | WP_028576024.1 and WP_028576025.1 and WP_028576026.1 and WP_028576027.1 | -
Menaquinone cytochrome oxidoreductase (periplasmic) 3 proton translocated / 2e- | H+ [cytosol] + Menaquinol 8 [cytosol] + 2 Ferricytochrome c [cytosol] → Menaquinone 8 [cytosol] + 3 H+ [periplasm] + 2 Ferrocytochrome C [cytosol] | several | - | - | -
Formate Dehydrogenase (menaquinone-8) (periplasm) 2 protons | 3 H+ [cytosol] + Menaquinone 8 [cytosol] + Formate [periplasm] → Menaquinol 8 [cytosol] + CO2 [periplasm] + 2 H+ [periplasm] | several | 1.2.2.1 | WP_028578274.1 and WP_028578275.1 and WP_084435763.1 and WP_084435767.1 | -
Rubredoxin oxidoreductase | NADH + 2 Rubredoxin oxidized → H+ + NAD+ + 2 Rubredoxin reduced | cytosol | - | WP_028578592.1 and WP_084435282.1 | -
Rubredoxin oxygen reductase | 4 H+ + O2 + 4 Rubredoxin reduced → 2 H2O + 4 Rubredoxin oxidized | cytosol | - | WP_028576479.1 and WP_084435282.1 | -